A KEGG organism pathway
Organism: Xanthomonas dyei (Prokaryotes > Bacteria > other Gammaproteobacteria > Xanthomonas)
The steps and any description are KEGG's general ones. This genome's genes are matched to them by orthology.

[Reaction sequence 1]
Step 1: D-Glucose 1-phosphate => dTDP-glucose. dTTP + D-Glucose 1-phosphate <=> Diphosphate + dTDP-glucose (R02328, EC 2.7.7.24). Catalysed by glucose-1-phosphate thymidylyltransferase: rfbA (NYR95_18785).
Step 2: dTDP-glucose => dTDP-4-oxo-6-deoxy-D-glucose. dTDP-glucose <=> dTDP-4-oxo-6-deoxy-D-glucose + H2O (R06513, EC 4.2.1.46). Catalysed by dTDP-glucose 4,6-dehydratase: rfbB (NYR95_18790).
Step 3: dTDP-4-oxo-6-deoxy-D-glucose <=> dTDP-4-dehydro-beta-L-rhamnose (R06514, EC 5.1.3.13). Catalysed by dTDP-4-dehydrorhamnose 3,5-epimerase: rfbC (NYR95_18780).
Step 4: dTDP-4-dehydro-beta-L-rhamnose => dTDP-L-rhamnose. dTDP-L-rhamnose + NADP+ <=> dTDP-4-dehydro-beta-L-rhamnose + NADPH + H+ (R02777, EC 1.1.1.133). Catalysed by dTDP-4-dehydrorhamnose reductase: rfbD (NYR95_18775).

[Further reactions]
  D-Glucose 1-phosphate <=> D-Glucose 6-phosphate (R08639, EC 5.4.2.2). Catalysed by phosphomannomutase / phosphoglucomutase: NYR95_18765, NYR95_20670.
  1D-myo-Inositol 3-phosphate => myo-Inositol. 1D-myo-Inositol 3-phosphate + H2O <=> myo-Inositol + Orthophosphate (R01187, EC 3.1.3.25). Catalysed by myo-inositol-1(or 4)-monophosphatase: NYR95_12900.
  D-Glucose => D-Glucose 6-phosphate. ATP + D-Glucose <=> ADP + D-Glucose 6-phosphate (R00299, EC 2.7.1.2). Catalysed by glucokinase: glk (NYR95_12115), NYR95_16110, NYR95_16455.

The pathway described above: Streptomycin biosynthesis - Xanthomonas dyei
KEGG pathway xdy00521
Class: Metabolism > Biosynthesis of other secondary metabolites

[Modules complete in this genome]
  dTDP-L-Rha biosynthesis, Glc-1P => dTDP-L-Rha (M00793)
